EMBL GEMs Noviherbaspirillum autotrophicum TSA66: genome-scale metabolic model of Noviherbaspirillum autotrophicum TSA66
Built automatically with CarveMe from the RefSeq genome (Machado et al. 2018, PMID 30192979).

The model has 1784 reactions, 1234 metabolites and 903 genes. Metabolites by compartment: cytosol 877, periplasm 209, extracellular space 148.
The model file names no subsystems; reactions are grouped by the subsystem or pathway that their identifiers have in BiGG, VMH, KEGG or MetaCyc, so a group may be only a fragment of its pathway.

Subsystems (reactions, genes):
- Glycerophospholipid metabolism: 158, 26
- Transport, Inner Membrane: 153, 68
- Exchange and demand reactions: 151, 0
- Cofactor and Prosthetic Group Biosynthesis: 137, 124
- Cell Envelope Biosynthesis: 122, 53
- Nucleotide Salvage Pathway: 84, 70
- Alternate Carbon Metabolism: 81, 71
- Transport, Outer Membrane Porin: 77, 4
- Transport: 57, 53
- Membrane Lipid Metabolism: 53, 35
- Inorganic Ion Transport and Metabolism: 44, 29
- Lipopolysaccharide Biosynthesis / Recycling: 41, 30
- Oxidative Phosphorylation: 33, 56
- Murein Recycling: 30, 22
- Arginine and proline metabolism: 30, 29
- Transport, extracellular: 28, 9
- Transport, Outer Membrane: 25, 12
- Purine and Pyrimidine Biosynthesis: 25, 23
- PHAs Metabolism: 24, 2
- Glycolysis / Gluconeogenesis: 22, 32
- Reactions with no subsystem: 21, 13
- Tyrosine, Tryptophan, and Phenylalanine Metabolism: 20, 27
- Valine, leucine, and isoleucine metabolism: 18, 14
- Lysine metabolism: 16, 8
- Methionine Metabolism: 16, 17
- Citric Acid Cycle: 13, 18
- Folate Metabolism: 13, 14
- Threonine and Lysine Metabolism: 13, 17
- Cysteine Metabolism: 12, 19
- Pentose phosphate pathway: 12, 10
- Glycine and Serine Metabolism: 11, 14
- Murein Biosynthesis: 11, 8
- Histidine metabolism: 10, 14
- Pyruvate metabolism: 9, 13
- Alanine and Aspartate Metabolism: 9, 13
- Nitrogen metabolism: 8, 9
- Tyrosine metabolism: 7, 5
- Central Metabolism: 7, 7
- Amino acids and related molecules: 7, 3
- Anaplerotic Reactions: 7, 8
- Aromatic Compound degradation: 6, 1
- Lipids: 6, 3
- Vitamins and Cofactor Biosynthesis: 6, 4
- Carbohydrates and related molecules: 6, 4
- 4 hydroxyphenylacetate catabolism: 5, 2
- Energy Metabolism: 5, 7
- Valine, leucine and isoleucine degradation: 5, 4
- Sulfur metabolism: 4, 4
- Pyrimidine metabolism: 4, 2
- Fatty acid activation: 4, 5
- Glutamate metabolism: 4, 5
- Glycine, serine, alanine, and threonine metabolism: 4, 4
- Methylglyoxal Metabolism: 4, 7
- NAD Metabolism: 4, 2
- Fatty Acid Degradation: 3, 4
- Lysine biosynthesis: 3, 2
- TCA cycle: 3, 5
- Redox Metabolism: 3, 3
- Aromatic Compounds Degradation, Toluene Pathway: 3, 3
- Other Amino Acid Metabolism: 3, 7
- Nucleotides: 3, 3
- Polyprenyl Metabolism: 3, 2
- Glyoxylate and dicarboxylate metabolism: 3, 10
- Butanoate metabolism: 2, 4
- Nucleotides and nucleic acids: 2, 1
- Purine synthesis: 2, 1
- 1 2 Propanediol Catabolism: 2, 1
- Tryptophan metabolism: 2, 5
- Respiratory chain: 2, 1
- cyanophycin metabolism: 2, 1
- Folate biosynthesis: 2, 1
- Riboflavin metabolism: 2, 3
- Fructose and mannose metabolism: 2, 2
- Glyoxylate Metabolism: 2, 4
- Calvin cycle/Pentose phosphate pathway: 2, 1
- Glutathione metabolism: 2, 2
- Biomass and maintenance functions: 2, 4
- Amino Acid Metabolism: 2, 4
- Gluconeogenesis: 2, 2
- Pentose and glucuronate interconversions: 2, 1
- Aromatic Compounds Degradation, B Ketoadipate pathway: 1, 0
- Benzoate degradation: 1, 2
- Urea cycle and metabolism of amino groups: 1, 2
- Aminosugars metabolism: 1, 0
- Pyruvate Met: 1, 1
- Thiamine metabolism: 1, 0
- Purine metabolism (De novo): 1, 2
- IMP Biosynthesis: 1, 2
- Stickland Reaction: 1, 1
- Ubiquinone Biosynthesis: 1, 1
- Glycine, serine and threonine metabolism: 1, 1
- ROS Detoxification: 1, 1
- Transport, ABC system: 1, 0
- Alternate Carbon and Nitrogen source, Amines and Polyamines Metabolism: 1, 0
- Membrane bioenergetics: 1, 0
- Fatty Acid Metabolism: 1, 1
- Purine metabolism: 1, 1
- Wood Ljungadhl Pathway: 1, 1
- Photosynthesis: 1, 0
- Glycolysis: 1, 2
- Membrane Metabolism: 1, 0
- Glycerolipid metabolism: 1, 3
- Terpenoid backbone biosynthesis: 1, 1
- Laminarine Metabolism: 1, 1
- Starch and sucrose metabolism: 1, 1
- Nucleotide Metabolism: 1, 1
- Inositol phosphate metabolism: 1, 0
- Inositol Metabolism: 1, 1
- Propanoate metabolism: 1, 1
- Other: 1, 0
- Aromatic Acid Breakdown: 1, 0
- Respiration: 1, 1
- Putative Transporters: 1, 1
- Vitamin B6 metabolism: 1, 2
- Pyridoxine Metabolism: 1, 1
- Carbon fixation: 1, 2
- Oxidoreduction of electron transfer metabolites: 1, 1
- SUCC transport: 1, 1
- SUC transport: 1, 0
- Cofactor and Prosthetic Group Metabolism: 1, 5
- ATP-driven transport: 1, 5

Biomass reaction Biomass reaction: 0.000215957 10-Formyltetrahydrofolate + 0.497466 L-Alanine + 0.000215957 S-Adenosyl-L-methionine + 0.286451 L-Arginine + 0.233442 L-Asparagine + 0.233442 L-Aspartate + 52.4155 ATP + 0.00504062 Calcium + 0.00504062 Chloride + 0.000557809 Coenzyme A + 9.68419e-05 Co2+ + 0.129292 CTP + 0.000686609 Cu2+ + 0.0886878 L-Cysteine + 0.0253397 DATP + 0.0261638 DCTP + 0.0261638 DGTP + 0.0253397 DTTP + 0.000215957 Flavin adenine dinucleotide oxidized + 0.00650293 Fe2+ + 0.00756142 Fe3+ + 0.254849 L-Glutamine + 0.254849 L-Glutamate + 0.59329 Glycine + 0.208303 GTP + 47.0666 H2O + 0.0917461 L-Histidine + 0.281354 L-Isoleucine + 0.189029 Potassium + 0.436303 L-Leucine + 0.332324 L-Lysine + 0.148832 L-Methionine + 0.00840103 Magnesium + 0.000215957 5,10-Methylenetetrahydrofolate + 0.000669178 Mn2+ + 9.68419e-05 Menaquinol 8 + 0.00177318 Nicotinamide adenine dinucleotide + 0.000432883 Nicotinamide adenine dinucleotide phosphate + 0.179414 L-Phenylalanine + 0.214074 L-Proline + 0.000215957 Pyridoxal 5'-phosphate + 0.000215957 Riboflavin + 0.208977 L-Serine + 0.004201 Sulfate + 0.000215957 5,6,7,8-Tetrahydrofolate + 0.000215957 Thiamine diphosphate + 0.245675 L-Threonine + 0.0550478 L-Tryptophan + 0.133541 L-Tyrosine + 0.0968419 Undecaprenyl-diphospho-N-acetylmuramoyl-(N-acetylglucosamine)-L-ala-D-glu-meso-2,6-diaminopimeloyl-D-ala-D-ala + 0.139553 UTP + 0.409798 L-Valine + 0.000330231 Zinc => 52.2462 ADP + 52.2462 H+ + 52.242 Phosphate + 0.749462 Diphosphate